Organism: Xenorhabdus koppenhoeferi. Proteins placed by automatic annotation (unreviewed entries).

Member: cysteine desulfurase (EC 2.8.1.7). Genes: iscS (SAMN05421784_11223, A0A1I7H8Y5)
  (sulfur carrier)-H + L-cysteine = (sulfur carrier)-SH + L-alanine [RHEA:43892]

Pathway: iron-sulfur cluster biosynthesis (cofactor biosynthesis) in Xenorhabdus koppenhoeferi.
